Cell cycle organisation > cytokinesis > cell-plate formation > phragmoplastin (DRP1)
Aquilegia oxysepala, MapMan bin assignment (PLAZA 5.0)

Identifier: 13.4.2.6
Parent bin: Cell cycle organisation > cytokinesis > cell-plate formation

Genes assigned to this bin (3):
- Aqoxy7G00089
- Aqoxy3G00026
- Aqoxy3G02541
